Organism: Natranaerobius thermophilus JWNM-WN-LF, genome GCF_000020005.1 (Clostridia); 5 of 10 orthologous groups of one pathway present.

- ThrA, Homoserine dehydrogenase (COG0460; EC 1.1.1.3): NTHER_RS03490 (WP_012447146.1, 441 aa)
- MetC, Cystathionine gamma-synthase (COG0626; EC 2.5.1.48): NTHER_RS05870 (WP_012447618.1, 399 aa), NTHER_RS11405 (WP_012448662.1, 390 aa), NTHER_RS12435 (WP_012448865.1, 392 aa), NTHER_RS13515 (WP_012449069.1, 394 aa)
- MetH1, Methionine synthase I (cobalamin-dependent), methyltransferase domain (COG0646; EC 2.1.1.13): NTHER_RS03555 (WP_012447159.1, 793 aa)
- MetH2, Methionine synthase I, cobalamin-binding domain (COG1410; EC 2.1.1.13): NTHER_RS03555 (WP_012447159.1, 793 aa)
- MetK, S-adenosylmethionine synthetase (COG0192; EC 2.5.1.6): NTHER_RS03520 (WP_012447152.1, 401 aa), NTHER_RS11820 (WP_012448745.1, 396 aa)
Not found in this genome: MetA (COG1897), MET2 (COG2021), MET17 (COG2873), MetE (COG0620), MetK2 (COG1812)

Pathway or system: Methionine biosynthesis.
